Arginine and proline metabolism - Flavobacterium indicum
KEGG pathway fin00330
Organism: Flavobacterium indicum (Prokaryotes > Bacteria > Bacteroidota > Flavobacterium)
Projected from a reference pathway through KEGG orthologs, so not all of it need apply to this organism.
Class: Metabolism > Amino acid metabolism

Polyamine biosynthesis, arginine => agmatine => putrescine => spermidine (module M00133, complete in this genome):
Step 1: L-Arginine => Agmatine. L-Arginine <=> Agmatine + CO2 (R00566, EC 4.1.1.19). Catalysed by arginine decarboxylase: speA (KQS_06775).
Step 2: Agmatine => Putrescine. Agmatine + H2O <=> Putrescine + Urea (R01157, EC 3.5.3.11). Catalysed by agmatinase: speB (KQS_02975).
Step 3: New starting compound: S-Adenosyl-L-methionine => S-Adenosylmethioninamine. S-Adenosyl-L-methionine + H+ <=> S-Adenosylmethioninamine + CO2 (R00178, EC 4.1.1.50). Catalysed by S-adenosylmethionine decarboxylase: speD (KQS_00820).
Step 4: S-Adenosylmethioninamine + Putrescine => Spermidine. S-Adenosylmethioninamine + Putrescine <=> 5'-Methylthioadenosine + Spermidine (R01920, EC 2.5.1.16). Catalysed by spermidine synthase: KQS_00840.

Proline metabolism (module M00972, complete in this genome):
Step 1: L-Ornithine <=> L-Glutamate 5-semialdehyde. L-Ornithine + 2-Oxoglutarate <=> L-Glutamate 5-semialdehyde + L-Glutamate (R00667, EC 2.6.1.13). Catalysed by ornithine--oxo-acid transaminase: rocD (KQS_03145).
Step 2: L-Glutamate 5-semialdehyde <=> (S)-1-Pyrroline-5-carboxylate. L-Glutamate 5-semialdehyde <=> (S)-1-Pyrroline-5-carboxylate + H2O (R03314). Non-enzymatic.
Step 3: (S)-1-Pyrroline-5-carboxylate <=> L-Proline. L-Proline + NAD+ <=> (S)-1-Pyrroline-5-carboxylate + NADH + H+ (R01248, EC 1.5.1.2). Catalysed by pyrroline-5-carboxylate reductase: proC (KQS_06525). Alternatively: L-Proline + NADP+ <=> (S)-1-Pyrroline-5-carboxylate + NADPH + H+ (R01251, EC 1.5.1.2). Catalysed by pyrroline-5-carboxylate reductase: proC.
Step 4: L-Proline => (S)-1-Pyrroline-5-carboxylate. L-Proline + Quinone <=> (S)-1-Pyrroline-5-carboxylate + Hydroquinone (R01253, EC 1.5.5.2). Catalysed by proline dehydrogenase: putA (KQS_06785).

Further reactions:
L-Glutamate 5-semialdehyde => L-Glutamate. L-Glutamate 5-semialdehyde + NADP+ + H2O <=> L-Glutamate + NADPH + H+ (R13148, EC 1.2.1.88). Catalysed by 1-pyrroline-5-carboxylate dehydrogenase: pruA (KQS_11860).
Putrescine => N-Acetylputrescine. Acetyl-CoA + Putrescine <=> CoA + N-Acetylputrescine (R01154, EC 2.3.1.57). Catalysed by diamine N-acetyltransferase: KQS_03585.
L-Glutamate 5-semialdehyde => L-Glutamate. L-Glutamate 5-semialdehyde + NAD+ + H2O <=> L-Glutamate + NADH + H+ (R00245, EC 1.2.1.88). Catalysed by 1-pyrroline-5-carboxylate dehydrogenase: pruA.
(S)-1-Pyrroline-5-carboxylate => L-Glutamate. (S)-1-Pyrroline-5-carboxylate + NAD+ + 2 H2O <=> L-Glutamate + NADH + H+ (R00707, EC 1.2.1.88). Catalysed by 1-pyrroline-5-carboxylate dehydrogenase: pruA.
L-1-Pyrroline-3-hydroxy-5-carboxylate => Hydroxyproline. Hydroxyproline + NAD+ <=> L-1-Pyrroline-3-hydroxy-5-carboxylate + NADH + H+ (R03291, EC 1.5.1.2). Catalysed by pyrroline-5-carboxylate reductase: proC.
L-1-Pyrroline-3-hydroxy-5-carboxylate => Hydroxyproline. Hydroxyproline + NADP+ <=> L-1-Pyrroline-3-hydroxy-5-carboxylate + NADPH + H+ (R03293, EC 1.5.1.2). Catalysed by pyrroline-5-carboxylate reductase: proC.
L-4-Hydroxyglutamate semialdehyde => L-erythro-4-Hydroxyglutamate. L-erythro-4-Hydroxyglutamate + NADH + H+ <=> L-4-Hydroxyglutamate semialdehyde + NAD+ + H2O (R05051, EC 1.2.1.88). Catalysed by 1-pyrroline-5-carboxylate dehydrogenase: pruA.
L-erythro-4-Hydroxyglutamate => (4R)-4-Hydroxy-2-oxoglutarate. L-erythro-4-Hydroxyglutamate + 2-Oxoglutarate <=> (4R)-4-Hydroxy-2-oxoglutarate + L-Glutamate (R05052, EC 2.6.1.1). Catalysed by aspartate aminotransferase: aspC2 (KQS_08725), aspC1 (KQS_11880).
L-1-Pyrroline-3-hydroxy-5-carboxylate => L-erythro-4-Hydroxyglutamate. L-1-Pyrroline-3-hydroxy-5-carboxylate + NAD+ + 2 H2O <=> L-erythro-4-Hydroxyglutamate + NADH + H+ (R04444, EC 1.2.1.88). Catalysed by 1-pyrroline-5-carboxylate dehydrogenase: pruA.
L-1-Pyrroline-3-hydroxy-5-carboxylate => L-erythro-4-Hydroxyglutamate. L-1-Pyrroline-3-hydroxy-5-carboxylate + NADP+ + 2 H2O <=> L-erythro-4-Hydroxyglutamate + NADPH + H+ (R04445, EC 1.2.1.88). Catalysed by 1-pyrroline-5-carboxylate dehydrogenase: pruA.
Peptide => L-Proline. Peptide + H2O <=> L-Proline + Peptide (R00135, EC 3.4.11.5). Catalysed by proline iminopeptidase: KQS_05335.

Modules complete in this genome:
Polyamine biosynthesis, arginine => agmatine => putrescine => spermidine (M00133)
Proline degradation, proline => glutamate (M00970)
Proline metabolism (M00972)
